Organism: Triticum turgidum
Source: MapMan bin assignment (PLAZA 5.0)

Pattern-triggered immunity (PTI) network (50):
TRITD2Bv1G222460, TRITD1Av1G132870, TRITD1Bv1G007290, TRITD1Bv1G139880, TRITD6Bv1G098870, TRITD2Bv1G243950, TRITD2Av1G197950, TRITD7Bv1G079980, TRITD5Av1G190140, TRITD3Bv1G251490, TRITD1Av1G006120, TRITD4Bv1G186200, TRITD1Bv1G127470, TRITD7Bv1G222980, TRITD6Av1G121880, TRITD6Bv1G221230, TRITD5Av1G240500, TRITD6Bv1G226900, TRITD2Av1G061990, TRITD5Bv1G232930, TRITD5Av1G240260, TRITD4Bv1G186740, TRITD1Av1G085690, TRITD5Av1G233470, TRITD7Bv1G182550,
TRITD3Bv1G087680, TRITD2Bv1G142430, TRITD3Bv1G279720, TRITD1Av1G153280, TRITD2Av1G032970, TRITD2Av1G172360, TRITD6Bv1G226950, TRITD2Av1G259830, TRITD7Av1G140720, TRITD4Av1G044020, TRITD7Av1G106970, TRITD3Av1G085480, TRITD2Bv1G161720, TRITD6Av1G220600, TRITD3Av1G284150, TRITD2Av1G279070, TRITD2Bv1G025350, TRITD3Av1G258250, TRITD7Bv1G094010, TRITD4Bv1G127220, TRITD6Av1G226100, TRITD2Av1G019180, TRITD6Av1G226240, TRITD5Bv1G181990, TRITD2Bv1G072790

Effector-triggered immunity (ETI) network (23):
TRITD2Bv1G139120, TRITD7Bv1G073610, TRITD5Bv1G032980, TRITD5Av1G035290, TRITD4Av1G002800, TRITD2Bv1G249740, TRITD2Av1G060860, TRITD2Bv1G249730, TRITD3Bv1G201310, TRITD2Av1G243810, TRITD4Bv1G036960, TRITD7Av1G100730, TRITD2Av1G282850, TRITD4Av1G213760, TRITD2Bv1G204420, TRITD2Av1G282840, TRITD5Bv1G122420, TRITD5Bv1G246310, TRITD1Bv1G214750, TRITD4Av1G170480, TRITD2Bv1G250050, TRITD3Av1G216130, TRITD2Av1G167000

Defense mechanisms (104):
pgip1 PRPI-11 TRITD1Av1G003180 TRITD1Av1G003410 TRITD1Av1G013870 TRITD1Av1G013880 TRITD1Av1G013910 TRITD1Av1G121360 TRITD1Av1G181740 TRITD1Av1G185070 TRITD1Av1G185440 TRITD1Bv1G003020 TRITD1Bv1G003150 TRITD1Bv1G003190 TRITD1Bv1G015340 TRITD1Bv1G017710 TRITD1Bv1G017720 TRITD1Bv1G113710 TRITD1Bv1G168480 TRITD1Bv1G223230 TRITD2Av1G011110 TRITD2Av1G011190 TRITD2Av1G025180 TRITD2Av1G072160 TRITD2Av1G190610
TRITD2Av1G261770 TRITD2Bv1G014190 TRITD2Bv1G014230 TRITD2Bv1G032690 TRITD2Bv1G080870 TRITD2Bv1G156390 TRITD2Bv1G187060 TRITD2Bv1G224460 TRITD3Av1G008730 TRITD3Av1G032230 TRITD3Av1G097090 TRITD3Av1G206330 TRITD3Av1G206730 TRITD3Av1G213210 TRITD3Av1G250280 TRITD3Av1G250300 TRITD3Av1G250390 TRITD3Bv1G012020 TRITD3Bv1G039450 TRITD3Bv1G096780 TRITD3Bv1G186890 TRITD3Bv1G187120 TRITD3Bv1G195790 TRITD3Bv1G223270 TRITD3Bv1G242100
TRITD3Bv1G246210 TRITD3Bv1G280120 TRITD4Av1G000060 TRITD4Av1G002340 TRITD4Av1G056910 TRITD4Av1G063650 TRITD4Av1G063820 TRITD4Av1G257910 TRITD4Bv1G112130 TRITD4Bv1G112190 TRITD4Bv1G117040 TRITD4Bv1G173370 TRITD4Bv1G184330 TRITD4Bv1G184350 TRITD4Bv1G184360 TRITD5Av1G048390 TRITD5Av1G048480 TRITD5Av1G051270 TRITD5Av1G159930 TRITD5Av1G163410 TRITD5Av1G163440 TRITD5Av1G211140 TRITD5Av1G211160 TRITD5Av1G211170 TRITD5Av1G235190
TRITD5Av1G239070 TRITD5Bv1G045190 TRITD5Bv1G045320 TRITD5Bv1G047150 TRITD5Bv1G149720 TRITD5Bv1G154870 TRITD5Bv1G154890 TRITD5Bv1G154940 TRITD5Bv1G207340 TRITD5Bv1G207350 TRITD5Bv1G207400 TRITD5Bv1G234440 TRITD6Av1G019320 TRITD6Av1G024800 TRITD6Av1G056010 TRITD6Av1G060390 TRITD6Av1G114800 TRITD6Av1G132880 TRITD6Av1G184390 TRITD6Bv1G028170 TRITD6Bv1G038020 TRITD6Bv1G066900 TRITD6Bv1G069150 TRITD6Bv1G110690 TRITD6Bv1G195870
TRITD7Av1G071350 TRITD7Bv1G047420 TRITD7Bv1G133800 TRITD7Bv1G138710

MapMan bin: External stimuli response > pathogen
Identifier: 26.9
Parent bin: External stimuli response
Child terms with annotated genes: External stimuli response > pathogen > pattern-triggered immunity (PTI) network (50); External stimuli response > pathogen > effector-triggered immunity (ETI) network (23); External stimuli response > pathogen > defense mechanisms (104)
